Pathway: Riboflavin metabolism - Aeromonas sanarellii
KEGG pathway asaa00740
Organism: Aeromonas sanarellii (Prokaryotes > Bacteria > other Gammaproteobacteria > Aeromonas)
Genes are placed on KEGG's reference pathway by orthology. The organism may not use every step.
Class: Metabolism > Metabolism of cofactors and vitamins

[Riboflavin biosynthesis, plants and bacteria, GTP => riboflavin/FMN/FAD (module M00125, partly present)]
Step 1: GTP => 2,5-Diamino-6-(5-phospho-D-ribosylamino)pyrimidin-4(3H)-one. GTP + 4 H2O <=> Formate + 2,5-Diamino-6-(5-phospho-D-ribosylamino)pyrimidin-4(3H)-one + 2 Orthophosphate (R00425, EC 3.5.4.25). Catalysed by GTP cyclohydrolase II: ribA (KXJ75_13745); 3,4-dihydroxy 2-butanone 4-phosphate synthase / GTP cyclohydrolase II: KXJ75_05435.
Step 2: 2,5-Diamino-6-(5-phospho-D-ribosylamino)pyrimidin-4(3H)-one => 5-Amino-6-(5'-phosphoribosylamino)uracil. Reaction R03459. No gene is listed for this step.
Step 3: 5-Amino-6-(5'-phosphoribosylamino)uracil => 5-Amino-6-(5'-phospho-D-ribitylamino)uracil. Reaction R03458. No gene is listed for this step.
Step 4: 5-Amino-6-(5'-phospho-D-ribitylamino)uracil => 5-Amino-6-(1-D-ribitylamino)uracil. 5-Amino-6-(5'-phospho-D-ribitylamino)uracil + H2O <=> 5-Amino-6-(1-D-ribitylamino)uracil + Orthophosphate (R07280, EC 3.1.3.104). Catalysed by FMN hydrolase / 5-amino-6-(5-phospho-D-ribitylamino)uracil phosphatase: KXJ75_02145.
Step 5: New starting compound: D-Ribulose 5-phosphate => L-3,4-Dihydroxybutan-2-one 4-phosphate. D-Ribulose 5-phosphate <=> L-3,4-Dihydroxybutan-2-one 4-phosphate + Formate (R07281, EC 4.1.99.12). Catalysed by 3,4-dihydroxy 2-butanone 4-phosphate synthase: ribB (KXJ75_17150); 3,4-dihydroxy 2-butanone 4-phosphate synthase / GTP cyclohydrolase II: KXJ75_05435.
Step 6: 5-Amino-6-(1-D-ribitylamino)uracil + L-3,4-Dihydroxybutan-2-one 4-phosphate => 6,7-Dimethyl-8-(D-ribityl)lumazine. 5-Amino-6-(1-D-ribitylamino)uracil + L-3,4-Dihydroxybutan-2-one 4-phosphate <=> 6,7-Dimethyl-8-(D-ribityl)lumazine + 2 H2O + Orthophosphate (R04457, EC 2.5.1.78). Catalysed by 6,7-dimethyl-8-ribityllumazine synthase: ribE (KXJ75_05440).
Step 7: 6,7-Dimethyl-8-(D-ribityl)lumazine => Riboflavin. 2 6,7-Dimethyl-8-(D-ribityl)lumazine <=> Riboflavin + 5-Amino-6-(1-D-ribitylamino)uracil (R00066, EC 2.5.1.9). Catalysed by riboflavin synthase: KXJ75_05430, KXJ75_11320.
Step 8: Riboflavin => FMN. ATP + Riboflavin <=> ADP + FMN (R00549, EC 2.7.1.26). Catalysed by riboflavin kinase / FMN adenylyltransferase: ribF (KXJ75_20675).
Step 9: FMN => FAD. ATP + FMN <=> Diphosphate + FAD (R00161, EC 2.7.7.2). Catalysed by riboflavin kinase / FMN adenylyltransferase: ribF.

[Further reactions]
* FMN => Riboflavin. FMN + H2O <=> Riboflavin + Orthophosphate (R00548, EC 3.1.3.102). Catalysed by FMN hydrolase / 5-amino-6-(5-phospho-D-ribitylamino)uracil phosphatase: KXJ75_02145.
* Riboflavin => Reduced riboflavin. Reduced riboflavin + NADP+ <=> Riboflavin + NADPH + H+ (R05707, EC 1.5.1.41). Catalysed by NAD(P)H-flavin reductase: fre (KXJ75_24130).
* FMN => Reduced FMN. Reduced FMN + NAD+ <=> FMN + NADH + H+ (R05705, EC 1.5.1.41). Catalysed by NAD(P)H-flavin reductase: fre.
* Dimethylallyl phosphate + Reduced FMN => Prenylated FMNH2. Dimethylallyl phosphate + Reduced FMN <=> Prenylated FMNH2 + Orthophosphate (R11225, EC 2.5.1.129). Catalysed by flavin prenyltransferase: KXJ75_03930.
* FMN => Reduced FMN. Reduced FMN + NADP+ <=> FMN + NADPH + H+ (R05706, EC 1.5.1.38). Catalysed by FMN reductase: msuE (KXJ75_16040); FMN reductase (NADPH): nfsA (KXJ75_13770).
* Riboflavin => Reduced riboflavin. Reduced riboflavin + NAD+ <=> Riboflavin + NADH + H+ (R09750, EC 1.5.1.41). Catalysed by NAD(P)H-flavin reductase: fre.
* Dimethylallyl diphosphate => Dimethylallyl phosphate. Dimethylallyl diphosphate + H2O <=> Dimethylallyl phosphate + Orthophosphate (R12896, EC 3.6.1.-). Catalysed by ADP-ribose diphosphatase: nudF (KXJ75_21795); phosphatase NudJ: KXJ75_16650.
